L-serine biosynthesis in Thiomonas delicata

Class: Amino-acid biosynthesis. Proteins placed by automatic annotation (unreviewed entries).

Sub-pathway: L-serine from 3-phospho-D-glycerate
Step 2 of 3: phosphoserine transaminase (EC 2.6.1.52). Genes: serC (THIARS_71038, A0A238D7V2)
  O-phospho-L-serine + 2-oxoglutarate = 3-phosphooxypyruvate + L-glutamate [RHEA:14329]
  4-(phosphooxy)-L-threonine + 2-oxoglutarate = (R)-3-hydroxy-2-oxo-4-phosphooxybutanoate + L-glutamate [RHEA:16573]
Step 3 of 3: phosphoserine phosphatase (EC 3.1.3.3). Genes: THIARS_80194 (A0A238D913)
  O-phospho-D-serine + H2O = D-serine + phosphate [RHEA:24873]
  O-phospho-L-serine + H2O = L-serine + phosphate [RHEA:21208]
